Gluconeogenesis in Thiorhodococcus minor

Class: Carbohydrate biosynthesis. Proteins placed by automatic annotation (unreviewed entries).

Member: phosphoenolpyruvate carboxykinase (GTP) (EC 4.1.1.32). Genes: pckG (G3446_19150, A0A6M0K3J2)
  oxaloacetate + GTP = phosphoenolpyruvate + GDP + CO2 [RHEA:10388]
Member: pyruvate, water dikinase (EC 2.7.9.2). Genes: ppsA (G3446_12370, A0A6M0K2X4)
  pyruvate + ATP + H2O = phosphoenolpyruvate + AMP + phosphate + 2 H(+) [RHEA:11364]
Member: glucose-6-phosphate isomerase (EC 5.3.1.9). Genes: pgi (G3446_08450, A0A6M0JY36)
  alpha-D-glucose 6-phosphate = beta-D-fructose 6-phosphate [RHEA:11816]
Member: triose-phosphate isomerase (EC 5.3.1.1). Genes: tpiA (G3446_18375, A0A6M0K371)
  D-glyceraldehyde 3-phosphate = dihydroxyacetone phosphate [RHEA:18585]
